chitin degradation II (Vibrio) in Candidatus Gallimonas gallistercoris
Subsystem of SRR22360824_bin.21 (ParkinsonLab/Chicken_microbiome), a genome-scale metabolic model of Candidatus Gallimonas gallistercoris. It holds 8 reactions and 7 genes.

1. chitobiose N-acetylglucosaminohydrolase, EC 3.2.1.52, 3.2.1.29, 3.2.1.30
   H2O + Chitobiose -> 2 N-Acetyl-D-glucosamine  (cytosol)
   Genes: k141_103908_24003_25292 or k141_22746_36226_38505 or k141_40304_31513_32802
   KEGG R00022, R06141; MetaNetX MNXR95628

2. beta-D-Galactosyl-1,4-beta-D-glucosylceramide N-acetylhexosaminohydrolase, EC 3.2.1.52, 3.2.1.29, 3.2.1.30
   H2O + GA2 -> N-Acetyl-D-chondrosamine + LacCer  (cytosol)
   Genes: k141_53281_2093_1170
   KEGG R03492, R06001; MetaNetX MNXR108207

3. Trihexosylceramide N-acetylhexosaminohydrolase, EC 3.2.1.52, 3.2.1.29, 3.2.1.30
   H2O + Globoside -> N-Acetyl-D-chondrosamine + Trihexosylceramide  (cytosol)
   Genes: k141_164547_2942_3679
   KEGG R04184, R05963; MetaNetX MNXR108717

4. N-Acetyl-D-galactosaminyl-(N-acetylneuraminyl)-D-galactosyl-D- glucosylceramide N-acetylhexosaminohydrolase, EC 3.2.1.52, 3.2.1.29, 3.2.1.30
   H2O + GM2 -> N-Acetyl-D-chondrosamine + GM3  (cytosol)
   Genes: k141_103908_24003_25292 or k141_22746_36226_38505 or k141_40304_31513_32802
   KEGG R04586, R06004; MetaNetX MNXR108983

5. chitobiose N-acetylglucosaminohydrolase, EC 3.2.1.52, 3.2.1.29, 3.2.1.30
   H2O + Chitobiose -> 2 N-Acetyl-beta-D-glucosamine  (cytosol)
   Genes: k141_103908_24003_25292 or k141_22746_36226_38505 or k141_40304_31513_32802

6. beta-D-Galactosyl-1,4-beta-D-glucosylceramide N-acetylhexosaminohydrolase, EC 3.2.1.52, 3.2.1.29, 3.2.1.30
   H2O + GA2 -> LacCer + N-Acetyl-beta-D-galactosamine  (cytosol)
   Genes: k141_203966_5464_3485

7. Trihexosylceramide N-acetylhexosaminohydrolase, EC 3.2.1.52, 3.2.1.29, 3.2.1.30
   H2O + Globoside -> Trihexosylceramide + N-Acetyl-beta-D-galactosamine  (cytosol)
   Genes: k141_204485_34061_35047

8. N-Acetyl-D-galactosaminyl-(N-acetylneuraminyl)-D-galactosyl-D- glucosylceramide N-acetylhexosaminohydrolase, EC 3.2.1.52, 3.2.1.29, 3.2.1.30
   H2O + GM2 -> GM3 + N-Acetyl-beta-D-galactosamine  (cytosol)

Genes: k141_103908_24003_25292, k141_22746_36226_38505, k141_40304_31513_32802, k141_53281_2093_1170, k141_164547_2942_3679, k141_203966_5464_3485, k141_204485_34061_35047